Toll-like receptor signaling pathway - Torulaspora globosa
KEGG pathway tgb04620
Organism: Torulaspora globosa (Eukaryotes > Fungi > Ascomycetes > Saccharomycetes)
Genes are placed on KEGG's reference pathway by orthology. The organism may not use every step.
Class: Organismal Systems > Immune system

Specific families of pattern recognition receptors are responsible for detecting microbial pathogens and generating innate immune responses. Toll-like receptors (TLRs) are membrane-bound receptors identified as homologs of Toll in Drosophila. Mammalian TLRs are expressed on innate immune cells, such as macrophages and dendritic cells, and respond to the membrane components of Gram-positive or Gram-negative bacteria. Pathogen recognition by TLRs provokes rapid activation of innate immunity by inducing production of proinflammatory cytokines and upregulation of costimulatory molecules. TLR signaling pathways are separated into two groups: a MyD88-dependent pathway that leads to the production of proinflammatory cytokines with quick activation of NF-{kappa}B and MAPK, and a MyD88-independent pathway associated with the induction of IFN-beta and IFN-inducible genes, and maturation of dendritic cells with slow activation of NF-{kappa}B and MAPK.

Genes:
  HG536_0D02470: uncharacterized protein [K04371; EC 2.7.11.24]
  HG536_0F02790: uncharacterized protein [K04371; EC 2.7.11.24]
  HG536_0C01520: uncharacterized protein [K04441; EC 2.7.11.24]
